Organism: Larkinella insperata LMG22510, genome GCF_026248825.1 (Bacteroidota); 5 of 5 orthologous groups of one pathway present.

- GcvP1, Glycine cleavage system protein P (pyridoxal-binding), N-terminal domain (COG0403; EC 1.4.4.2): OQ371_RS07835 (WP_265993234.1, 965 aa)
  N(6)-[(R)-lipoyl]-L-lysyl-[glycine-cleavage complex H protein] + glycine + H(+) = N(6)-[(R)-S(8)-aminomethyldihydrolipoyl]-L-lysyl-[glycine-cleavage complex H protein] + CO2
- GcvP2, Glycine cleavage system protein P (pyridoxal-binding), C-terminal domain (COG1003; EC 1.4.4.2): OQ371_RS07835 (WP_265993234.1, 965 aa)
  N(6)-[(R)-lipoyl]-L-lysyl-[glycine-cleavage complex H protein] + glycine + H(+) = N(6)-[(R)-S(8)-aminomethyldihydrolipoyl]-L-lysyl-[glycine-cleavage complex H protein] + CO2
- GcvT, Glycine cleavage system protein T (aminomethyltransferase) (COG0404; EC 2.1.2.10): OQ371_RS09665 (WP_265993563.1, 364 aa)
  N(6)-[(R)-S(8)-aminomethyldihydrolipoyl]-L-lysyl-[protein] + (6S)-5,6,7,8-tetrahydrofolate = N(6)-[(R)-dihydrolipoyl]-L-lysyl-[protein] + (6R)-5,10-methylene-5,6,7,8-tetrahydrofolate + NH4(+)
- GcvH, Glycine cleavage system protein H (lipoate-binding) (COG0509): OQ371_RS16650 (WP_265989301.1, 126 aa)
- Lpd, Dihydrolipoyl dehydrogenase (COG1249; EC 1.8.1.4): OQ371_RS03000 (WP_265992281.1, 468 aa), OQ371_RS05930 (WP_265992864.1, 445 aa), OQ371_RS07205 (WP_265993118.1, 466 aa), OQ371_RS14215 (WP_265988675.1, 466 aa)
  N(6)-[(R)-dihydrolipoyl]-L-lysyl-[protein] + NAD(+) = N(6)-[(R)-lipoyl]-L-lysyl-[protein] + NADH + H(+)

Pathway or system: Glycine cleavage.
